A KEGG organism pathway
Organism: Hirschia baltica (Prokaryotes > Bacteria > Alphaproteobacteria > Hirschia)
Derived from the reference map by orthology, which does not show that the pathway is active here.

## Genes
Hbal_3098: DNA mismatch repair protein MutS [K03555]
Hbal_0985: DNA mismatch repair protein MutL [K03572]
Hbal_0422: UvrD/REP helicase [K03657; EC 5.6.2.4]
Hbal_0997: exodeoxyribonuclease VII, large subunit [K03601; EC 3.1.11.6]
Hbal_1186: exodeoxyribonuclease VII, small subunit [K03602; EC 3.1.11.6]
Hbal_1862: single-stranded-DNA-specific exonuclease RecJ [K07462; EC 3.1.-.-]
Hbal_1418: single-strand binding protein [K03111]
Hbal_1718: DNA polymerase III, alpha subunit [K02337; EC 2.7.7.7]
Hbal_3037: DNA polymerase III, beta subunit [K02338; EC 2.7.7.7]
Hbal_0862: DNA polymerase III, subunits gamma and tau [K02343; EC 2.7.7.7]
Hbal_0005: DNA polymerase III, delta subunit [K02340; EC 2.7.7.7]
Hbal_1630: DNA polymerase III subunit delta' [K02341; EC 2.7.7.7]
Hbal_1619: Exonuclease RNase T and DNA polymerase III [K02342; EC 2.7.7.7]
Hbal_2920: Exonuclease RNase T and DNA polymerase III [K02342; EC 2.7.7.7]
Hbal_3144: DNA polymerase III, epsilon subunit [K02342; EC 2.7.7.7]
Hbal_1926: DNA polymerase III chi subunit HolC [K02339; EC 2.7.7.7]
Hbal_0410: DNA ligase, NAD-dependent [K01972; EC 6.5.1.2]

This pathway is Mismatch repair - Hirschia baltica.
KEGG pathway hba03430
Class: Genetic Information Processing > Replication and repair
